A KEGG organism pathway
Organism: Gemella sp. oral taxon 928 (Prokaryotes > Bacteria > Bacilli > Gemella)
The steps and any description are KEGG's general ones. This genome's genes are matched to them by orthology.

[Interactions and regulation (reference wiring, genes placed by orthology)]
AXE85_07365 [dltD] binds AXE85_07375 [dltB].
AXE85_07370 [dltC] binds D-Alanine.

[Genes]
AXE85_03085: peptidase C39 [K01448; EC 3.5.1.28]
AXE85_08120: serine protease [K04771; EC 3.4.21.107]
AXE85_07380: D-alanine--poly(phosphoribitol) ligase [K03367; EC 6.1.1.13]
AXE85_07375: D-alanyl-lipoteichoic acid biosynthesis protein DltB [K03739]
AXE85_07370: D-alanine--poly(phosphoribitol) ligase subunit 2 [K14188; EC 6.1.1.13]
AXE85_07365: D-alanyl-lipoteichoic acid biosynthesis protein DltD [K03740]

The pathway described above: Cationic antimicrobial peptide (CAMP) resistance - Gemella sp. oral taxon 928
KEGG pathway got01503
Class: Human Diseases > Drug resistance: antimicrobial
